Pathway: Antifolate resistance - Desmodus rotundus (common vampire bat)
KEGG pathway dro01523
Organism: Desmodus rotundus (common vampire bat) (Eukaryotes > Animals > Mammals > Chiroptera)
Projected from a reference pathway through KEGG orthologs, so not all of it need apply to this organism.
Class: Human Diseases > Drug resistance: antineoplastic

## Interactions and regulation (reference wiring, genes placed by orthology)
BGC 945 inhibits TYMS.
Plevitrexed (INN) inhibits TYMS.
Talotrexin ammonium (USAN) inhibits DHFR.
Trimetrexate (USAN/INN) inhibits DHFR.
CHUK/IKBKB/IKBKG indirectly activates NFKB1/RELA.
NFKB1/RELA induces expression of TNF, IL1B and IL6.

## Genes
DHFR (112307502): dihydrofolate reductase isoform X1 [K00287; EC 1.5.1.3]
MTR (112305892): methionine synthase isoform X1 [K00548; EC 2.1.1.13]
TYMS (112322589): thymidylate synthase [K00560; EC 2.1.1.45]
SHMT1 (112308428): serine hydroxymethyltransferase, cytosolic isoform X1 [K00600; EC 2.1.2.1]
SHMT2 (112319144): serine hydroxymethyltransferase, mitochondrial [K00600; EC 2.1.2.1]
ATIC (112307726): bifunctional purine biosynthesis protein PURH [K00602; EC 2.1.2.3, 3.5.4.10]
GGH (112315497): gamma-glutamyl hydrolase [K01307; EC 3.4.19.9]
FPGS (112306435): folylpolyglutamate synthase, mitochondrial isoform X1 [K01930; EC 6.3.2.17]
NFKB1 (112317867): nuclear factor NF-kappa-B p105 subunit isoform X1 [K02580]
TNF (112302067): tumor necrosis factor isoform X1 [K03156]
CHUK (112300474): LOW QUALITY PROTEIN: inhibitor of nuclear factor kappa-B kinase subunit alpha [K04467; EC 2.7.11.10]
IL1B (112302944): interleukin-1 beta [K04519]
RELA (112317202): transcription factor p65 [K04735]
IL6 (112306851): interleukin-6 [K05405]
ABCC1 (112314786): multidrug resistance-associated protein 1 [K05665; EC 7.6.2.3]
ABCC2 (112300201): canalicular multispecific organic anion transporter 1 [K05666]
ABCC3 (112316489): canalicular multispecific organic anion transporter 2 [K05667]
ABCC5 (112307891): multidrug resistance-associated protein 5 [K05668]
ABCC4 (112310725): multidrug resistance-associated protein 4 [K05673]
112317713: ATP-binding cassette sub-family G member 2-like [K05681]
112317785: ATP-binding cassette sub-family G member 2 isoform X1 [K05681]
IKBKB (112321547): inhibitor of nuclear factor kappa-B kinase subunit beta isoform X1 [K07209; EC 2.7.11.10]
IKBKG (112296261): NF-kappa-B essential modulator isoform X1 [K07210]
GART (112305577): trifunctional purine biosynthetic protein adenosine-3 [K11787; EC 6.3.4.13, 2.1.2.2, 6.3.3.1]
112315921: folate receptor beta-like [K13649]
112315922: LOW QUALITY PROTEIN: folate receptor alpha-like [K13649]
112315996: folate receptor alpha-like [K13649]
FOLR2 (112315998): folate receptor beta-like [K13649]
SLC19A1 (112306449): folate transporter 1 isoform X1 [K14609]
SLC46A1 (112308870): proton-coupled folate transporter [K14613]
MTHFR (112299114): methylenetetrahydrofolate reductase [K25004; EC 1.5.1.53]
